EMBL GEMs Kordia algicida OT 1, a genome-scale metabolic model of Kordia algicida OT 1: subsystems with one or two reactions
The model file names no subsystems; reactions are grouped by the subsystem or pathway that their identifiers have in BiGG, VMH, KEGG or MetaCyc, so a group may be only a fragment of its pathway.

PHAs Metabolism
- (R)-3-Hydroxydecanoyl-[acyl-carrier protein] + CoA <-> Acyl carrier protein + (R)-Hydroxydecanoyl-CoA in the cytosol. 3 Hydroxyacyl ACPCoA Transacylase, no gene assigned.
- 3-Oxodecanoyl-CoA + H+ + NADPH <-> NADP+ + (R)-Hydroxydecanoyl-CoA in the cytosol. 3R  3 Hydroxyacyl CoANADP oxidoreductase (EC 1.1.1.36), no gene assigned.

Benzoate degradation
- CoA + 3-Oxoadipyl-CoA -> Acetyl-CoA + Succinyl-CoA in the cytosol. 3-oxoadipyl-CoA thiolase (EC 2.3.1.174), encoded by WP_007096637.1.

Urea cycle and metabolism of amino groups
- 4-Aminobutanal + H2O + NADP+ -> 4-Aminobutanoate + 2 H+ + NADPH in the cytosol. 4-Aminobutyraldehyde:NAD+ oxidoreductase (EC 1.2.1.3), encoded by WP_007092917.1.

Carbohydrate Metabolism
- (S)-2-Acetolactate + H+ -> CO2 + R Acetoin in the cytosol. Acetolactate decarboxylase (EC 4.1.1.5), encoded by WP_007094875.1.

Vitamins and Cofactor Biosynthesis
- CoA + H2O -> 2 H+ + Pantetheine 4'-phosphate + Adenosine 3',5'-bisphosphate in the cytosol. Acyl Carrier Protein Synthase (EC 3.6.1.-), encoded by WP_007092905.1.
- D-4'-Phosphopantothenate + CTP + L-Cysteine -> N-((R)-4-Phosphopantothenoyl)-L-cysteine + CDP + H+ + Phosphate in the cytosol. Phosphopantothenate-cysteine ligase (EC 6.3.2.5), encoded by WP_007094528.1.

Propanoate metabolism
- ATP + CoA + Propionate (n-C3:0) -> AMP + Propanoyl-CoA + Diphosphate in the cytosol. Acetyl-CoA synthase (propionate) (EC 6.2.1.17), encoded by WP_007096822.1.
- ATP + Bicarbonate + Propanoyl-CoA -> ADP + H+ + (S)-Methylmalonyl-CoA + Phosphate in the cytosol. Propionyl-CoA carboxylase (EC 6.4.1.3), no gene assigned.

Nucleotides and nucleic acids
- ATP + Deoxycytidine -> ADP + DCMP + H+ in the cytosol. Deoxycytidine kinase (EC 2.7.1.145, 2.7.1.213, 2.7.1.74), encoded by WP_007095133.1.
- ATP + Deoxyinosine -> ADP + DIMP in the cytosol. Deoxyinosine kinase, encoded by WP_007095213.1.

Nucleotides
- DAMP + DATP <-> 2 DADP in the cytosol. Adenylate kinase (d form), encoded by WP_007096783.1.
- ATP + H+ + Sulfate -> Adenosine 5'-phosphosulfate + Diphosphate in the cytosol. Sulfate adenylyltransferase (EC 2.7.7.4), encoded by WP_007095109.1 and WP_007095110.1.

IMP Biosynthesis
- 5-amino-1-(5-phospho-D-ribosyl)imidazole + CO2 <-> 5-amino-1-(5-phospho-D-ribosyl)imidazole-4-carboxylate + H+ in the cytosol. Phosphoribosylaminoimidazole carboxylase (EC 4.1.1.21), encoded by WP_007096781.1 and WP_007096782.1.

TCA cycle
- NAD+ + Dihydrolipoamide -> H+ + NADH + Lipoamide in the cytosol. Pyruvate dehydrogenase (dihydrolipoamide dehydrogenase) reversible (EC 1.8.1.4), encoded by WP_007093170.1 or WP_007093501.1.
- 2-Oxoglutarate + H+ + Lipoamide <-> CO2 + S Succinyldihydrolipoamide in the cytosol. Oxoglutarate dehydrogenase (lipoamide) (EC 1.2.4.2), encoded by WP_007096331.1.

Glycerolipid metabolism
- D-Glyceraldehyde + H+ + NADPH -> Glycerol + NADP+ in the cytosol. Alcohol dehydrogenase  glycerol  NADP (EC 1.1.1.72), encoded by WP_007095553.1.
- D-Glyceraldehyde + H2O + NAD+ -> (R)-Glycerate + 2 H+ + NADH in the cytosol. D-Glyceraldehyde dehydrogenase (EC 1.2.1.3), encoded by WP_007092917.1 or WP_007094006.1.

Redox Metabolism
- Hydrogen peroxide + Methanol -> Formaldehyde + 2 H2O in the cytosol. Peroxidase (multiple substrates) (EC 1.11.1.7), encoded by WP_007093489.1.
- Formaldehyde + H2O + NAD+ -> Formate + 2 H+ + NADH in the cytosol. Aldehyde dehydrogenase  formaldehyde  NAD (EC 1.2.1.46), encoded by WP_007093747.1.

Tryptophan metabolism
- H2O + NAD+ + Indole 3 acetaldehyde -> 2 H+ + NADH + Indole 3 acetate in the cytosol. Aldehyde dehydrogenase (indole-3-acetaldehyde, NAD) (EC 1.2.1.3), encoded by WP_007094006.1.

Sulfur metabolism
- Reduced FMN + O2 + Taurine -> Aminoacetaldehyde + FMN + H+ + H2O + Sulfite in the cytosol. FMNH2 dependent monooxygenase, no gene assigned.
- Aminoacetaldehyde + H2O + NAD+ -> Glycine + 2 H+ + NADH in the cytosol. Aminoacetaldehyde oxidation, encoded by WP_007092917.1.

Starch metabolism
- 199 H2O + Amylose (n=300 repeat units, alpha-1,4-glc) -> 100 D-Glucose + 100 Maltose in the extracellular space. Amylose hydrolysis by alpha-1,4-amylase, encoded by WP_007095659.1.

Phenylalanine, tyrosine and tryptophan biosynthesis
- Chorismate + Ammonium -> Anthranilate + H+ + H2O + Pyruvate in the cytosol. Anthranilate synthase 2 (EC 4.1.3.27), encoded by WP_007097014.1 and WP_007097015.1.

Glycine, serine and threonine metabolism
- Betaine aldehyde + H2O + NAD+ -> Glycine betaine + 2 H+ + NADH in the cytosol. Betaine-aldehyde dehydrogenase (EC 1.2.1.8), encoded by WP_007096933.1.

Alternate Carbon and Nitrogen source, Amines and Polyamines Metabolism
- Betaine aldehyde + H2O + NADP+ -> Glycine betaine + 2 H+ + NADPH in the cytosol. Betaine-aldehyde dehydrogenase (EC 1.2.1.8), encoded by WP_007096933.1.
- H2O + Choline sulfate -> Choline + H+ + Sulfate in the cytosol. CHOLINE-SULFATASE-RXN (EC 3.1.6.6), encoded by WP_007093394.1.

Other Amino Acid Metabolism
- Choline + NAD+ -> Betaine aldehyde + H+ + NADH in the cytosol. Choline dehydrogenase (EC 1.1.1.1), no gene assigned.
- L-Alanine + Reduced glutathione -> Cys-Gly + 5 L Glutamyl L alanine in the cytosol. G glutamyltransferase (EC 2.3.2.2), encoded by WP_007094360.1.

cyanophycin metabolism
- 2 H2O + Cyanophycin (multi-Larginyl-poli [L--aspartic acid]) polimer (n+2) -> L-Arginine + L-Aspartate + Cyanophycin (multi-Larginyl-poli [L--aspartic acid]) polimer (n) in the cytosol. Cyanophycinase, encoded by WP_007096449.1.
- L-Arginine + L-Aspartate + 2 ATP + Cyanophycin (multi-Larginyl-poli [L--aspartic acid]) polimer (n) -> 2 ADP + 2 H+ + 2 Phosphate + Cyanophycin (multi-Larginyl-poli [L--aspartic acid]) polimer (n+2) in the cytosol. Cyanophycin sinthetase, encoded by WP_007096450.1.

Secondary transporters
- 2-Dehydro-3-deoxy-D-gluconate [extracellular space] + H+ [extracellular space] <-> 2-Dehydro-3-deoxy-D-gluconate [cytosol] + H+ [cytosol]. 2-dehydro-3-deoxy-D-gluconate transport via proton symport, reversible, no gene assigned.
- H+ [extracellular space] + D-Sorbitol [extracellular space] -> H+ [cytosol] + D-Sorbitol [cytosol]. D sorbitol transport in via proton symport, encoded by WP_007093904.1.

Folate biosynthesis
- Dihydroneopterin -> Glycolaldehyde + 2 Amino 4 hydroxy 6 hydroxymethyl 7 8 dihydropteridine in the cytosol. Dihydroneopterin aldolase, encoded by WP_007095877.1.
- 4-Aminobenzoate + 2 Amino 4 hydroxy 6 hydroxymethyl 7 8 dihydropteridine -> Dihydropteroate + H2O in the cytosol. Dihydropteroate synthase, encoded by WP_007094660.1.

UTP/CTP de novo Synthesis
- (S)-Dihydroorotate + Menaquinone 6 <-> Orotate + Menaquinol 6 in the cytosol. DHORD3 (EC 1.3.3.1), encoded by WP_007094084.1.

Phenylacetyl-CoA pathway
- CoA + 2 H2O + 1,2-Dihydroxy-1,2-dihydrophenylacetyl-CoA -> (3S)-3-Hydroxyadipyl-CoA + Acetyl-CoA + H+ + H2 in the cytosol. 1,2-Dihydroxy-1,2-dihydrophenylacetyl-CoA Hydratase/Isomerase/Ketothiolase complex, encoded by WP_007096632.1 and WP_007096637.1 and WP_007096638.1.

Riboflavin metabolism
- GTP + 3 H2O -> Formate + 2 H+ + Diphosphate + 2 5 Diamino 6 hydroxy 4 5 phosphoribosylamino pyrimidine in the cytosol. GTP cyclohydrolase II, encoded by WP_007093483.1.
- H+ + H2O + 2 5 Diamino 6 hydroxy 4 5 phosphoribosylamino pyrimidine -> 5-Amino-6-(5'-phosphoribosylamino)uracil + Ammonium in the cytosol. Diaminohydroxyphosphoribosylaminopyrimidine deaminase, encoded by WP_007094240.1.

Tetrahydrobiopterin
- H+ + NADH + 6,7-Dihydrobiopterin -> NAD+ + Tetrahydrobiopterin in the cytosol. 6,7-dihydropteridine reductase (EC 1.5.1.34), encoded by WP_007092858.1.

Polyprenyl Metabolism
- Farnesyl diphosphate + 7 Isopentenyl diphosphate -> 7 Diphosphate + All trans Decaprenyl diphosphate in the cytosol. Decaprenyl synthase (EC 2.5.1.91), encoded by WP_007095232.1.
- Isopentenyl diphosphate + All trans Decaprenyl diphosphate -> Diphosphate + Undecaprenyl diphosphate in the cytosol. Undecaprenyl-diphosphate synthase, encoded by WP_007095232.1.

Pyrimidine catabolism
- 5,6-dihydrouracil + NADP+ <-> H+ + NADPH + Uracil in the cytosol. Dihydrouracil dehydrogenase (NADP) (EC 1.3.1.2), encoded by WP_007095837.1.

Fatty Acid Metabolism
- 3 H+ + Hexadecanoate (n-C16:0) + Malonyl-CoA + 2 NADPH -> CO2 + CoA + H2O + 2 NADP+ + Octadecanoate (n-C18:0) in the cytosol. Fatty acid synthase  n C180 (EC 2.3.1.85), no gene assigned.
- 3 H+ + Malonyl-CoA + 2 NADPH + Octadecanoate (n-C18:0) -> CO2 + CoA + H2O + 2 NADP+ + Arachidic acid in the cytosol. FAS200, no gene assigned.

Central Metabolism
- Acetoacetate + Succinyl-CoA -> Acetoacetyl-CoA + Succinate in the cytosol. 3-oxoacid CoA-transferase (Succinyl-CoA: acetoacetate) (EC 2.8.3.5), encoded by WP_007096084.1 or WP_007096086.1 or (WP_007096084.1 and WP_007096086.1).
- Menaquinone 8 [cytosol] + Succinate [cytosol] + 2 H+ [periplasm] -> Fumarate [cytosol] + 2 H+ [cytosol] + Menaquinol 8 [cytosol]. Fumarate reductase / succinate dehydrogenase (irreversible) (periplasmic, membrane potential dissipating), encoded by WP_007095352.1 and WP_007095353.1 and WP_007095354.1.

Galactose metabolism
- H2O + Tryptophanyl-beta-D-glucuronide -> D-Glucuronate + H+ + L-Tryptophan in the cytosol. Beta-glucuronidase (tryptophanyl), encoded by WP_040559308.1.
- L-Tryptophan + UDP-D-glucuronate <-> UDP + Tryptophanyl-beta-D-glucuronide in the cytosol. Glucuronosyltransferase (tryptophanyl), no gene assigned.

Glucan Metabolism
- 3 H2O + Beta-1,3/1,4-glucan (Barley, n=4, Glc beta1->3,4 Glc) -> 4 D-Glucose in the cytosol. Glucan hydrolysis by beta-1,4- and beta-1,3 glucosidase, encoded by WP_007093908.1.
- 5 H2O + Beta-1,3/1,4-glucan (Barley, n=6, Glc beta1->3,4 Glc) -> 6 D-Glucose in the cytosol. Glucan hydrolysis by beta-1,4- and beta-1,3 glucosidase, encoded by WP_007093908.1.

Putative Transporters
- 4-Aminobutanoate [cytosol] + L-Glutamate [extracellular space] <-> L-Glutamate [cytosol] + 4-Aminobutanoate [extracellular space]. 4-aminobutyrate/glutamate antiport, no gene assigned.

Glycogen Metabolism
- 1124 H2O + Glycogen (n=1500 repeat units) (glc alpha 1,4/6 glc) -> 750 D-Glucose + 375 Maltose in the extracellular space. Glycogen hydrolysis by samylases, encoded by WP_007095659.1.

Calvin cycle/Pentose phosphate pathway
- (R)-S-Lactoylglutathione <-> Reduced glutathione + Methylglyoxal in the cytosol. Glyoxalase I; Ni-dependent (EC 4.4.1.5), no gene assigned.

Glutathione metabolism
- 2 Reduced glutathione + Hydrogen peroxide -> Oxidized glutathione + 2 H2O in the cytosol. Glutathione peridoxase (EC 1.11.1.9), encoded by WP_007093311.1 or WP_007094518.1.
- ATP + 2 H2O + 5-Oxoproline -> ADP + L-Glutamate + H+ + Phosphate in the cytosol. 5-Oxoproline amidohydrolase (ATP-hydrolysing) (ir) (EC 3.5.2.9), no gene assigned.

Terpenoid backbone biosynthesis
- Hydroxymethylglutaryl CoA -> Acetoacetate + Acetyl-CoA in the cytosol. Hydroxymethylglutaryl-CoA lyase (EC 4.1.3.4), encoded by WP_040559395.1.

Citrate cycle (TCA cycle)
- Isocitrate + NAD+ <-> 2-Oxoglutarate + CO2 + NADH in the cytosol. Isocitrate dehydrogenase (NAD) (EC 1.1.1.41), encoded by WP_007094929.1.

Fatty acid elongation
- Acetyl-CoA + 20 H+ + 7 Malonyl-CoA + 14 NADPH -> 7 CO2 + 8 CoA + 6 H2O + Hexadecanoate (n-C16:0) + 14 NADP+ in the cytosol. B-ketoacyl synthetase (palmitate, n-C16:0) (EC 2.3.1.85), encoded by WP_007095950.1 and WP_007096760.1.

Respiratory chain
- D-Lactate + Menaquinone 6 -> Pyruvate + Menaquinol 6 in the cytosol. LDH D1, encoded by WP_007094349.1.
- H+ + NADPH + Menaquinone 6 -> NADP+ + Menaquinol 6 in the cytosol. NADPHQR, encoded by WP_007095031.1.

Laminarine Metabolism
- 14 H2O + Laminarin (n=30 repeat units, beta -1,3 glc) -> 15 Laminaribiose in the extracellular space. Laminarinase (extracellular), encoded by WP_007093908.1.

Starch and sucrose metabolism
- H2O + Maltose -> 2 D-Glucose in the cytosol. Alpha glucosidase (EC 3.2.1.20), encoded by WP_007095659.1.
- Maltose + Phosphate -> D-Glucose + Beta D Glucose 1 phosphate in the cytosol. Maltose phosphorylase (EC 2.4.1.8), encoded by WP_007095658.1.

1 2 Propanediol Catabolism
- CoA + NAD+ + Propanal <-> H+ + NADH + Propanoyl-CoA in the cytosol. Methylmalonate-semialdehyde dehydrogenase (propanol) (EC 1.2.1.87), no gene assigned.

Other
- H+ + Ammonia <-> Ammonium in the cytosol. Ammomnium proton dissociation, spontaneous (no gene).

Biomass and maintenance functions
- ATP + H2O -> ADP + H+ + Phosphate in the cytosol. Nucleoside-triphosphatase (ATP) (EC 3.6.4.9), encoded by WP_007093280.1 or WP_007095081.1 or WP_007096117.1.
- ATP + H2O -> ADP + H+ + Phosphate in the cytosol. ATP maintenance requirement (EC 3.6.1.15, 3.6.1.3, 3.6.1.5), spontaneous (no gene).

Nitrite metabolism
- Nitrate + Reduced thioredoxin -> H2O + Nitrite + Oxidized thioredoxin in the cytosol. NTRARz, encoded by WP_007093492.1.

Gluconeogenesis
- H+ + Pyruvate + Lipoamide -> CO2 + S-Acetyldihydrolipoamide in the cytosol. Pyruvate dehydrogenase (lipoamide) (EC 1.2.4.1), encoded by WP_007093170.1.
- CoA + S-Acetyldihydrolipoamide <-> Acetyl-CoA + Dihydrolipoamide in the cytosol. Pyruvate dehydrogenase (dihydrolipoamide) reversible (EC 2.3.1.12), no gene assigned.

Phenylalanine metabolism
- H2 + O2 + Phenylacetyl-CoA -> 1,2-Dihydroxy-1,2-dihydrophenylacetyl-CoA in the cytosol. Phenylacetyl-CoA oxygenase/reductase, no gene assigned.

Homogentisate Pathway
- O2 + L-Phenylalanine + Tetrahydrobiopterin -> H2O + L-Tyrosine + 6,7-Dihydrobiopterin in the cytosol. L-Phenylalanine,tetrahydrobiopterin:oxygen oxidoreductase (4-hydroxylating) Phenylalanine, tyrosine and tryptophan biosynthesis EC:1.14.16.1, encoded by WP_007096624.1.

Respiration
- ATP + Diphosphate -> ADP + Inorganic triphosphate in the cytosol. Polyphosphate kinase, encoded by WP_007094279.1 or WP_007094436.1.
- ATP + Phosphate -> ADP + Diphosphate in the cytosol. Polyphosphate kinase, encoded by WP_007094279.1 or WP_007094436.1.

Vitamin B6 metabolism
- O2 + Pyridoxine -> Hydrogen peroxide + Pyridoxal in the cytosol. Pyridoxine oxidase (EC 1.4.3.5), encoded by WP_007094438.1.

Pyridoxine Metabolism
- 2 Hydrogen peroxide + Pyridoxamine -> 2 H2O + Ammonium + 0.5 O2 + Pyridoxal in the cytosol. Pyridoxal oxidase (EC 1.4.3.5), encoded by WP_007094438.1.

Fructose and mannose metabolism
- NAD+ + D-Sorbitol -> D-Fructose + H+ + NADH in the cytosol. D sorbitol dehydrogenase  D fructose producing (EC 1.1.1.15), encoded by WP_007096014.1.

SUC transport
- ATP [cytosol] + H2O [cytosol] + Sucrose [extracellular space] -> ADP [cytosol] + H+ [cytosol] + Phosphate [cytosol] + Sucrose [cytosol]. Sucrose transport in via ABC transport, no gene assigned.

Lipopolysaccharide biosynthesis
- DTDP-L-rhamnose + NADP+ <-> DTDP-4-dehydro-6-deoxy-L-mannose + H+ + NADPH in the cytosol. DTDP-4-dehydrorhamnose reductase (EC 1.1.1.133), no gene assigned.

Cofactor and Prosthetic Group Metabolism
- Hydrogen peroxide + Reduced thioredoxin -> 2 H2O + Oxidized thioredoxin in the cytosol. Hydrogen peroxide reductase (thioredoxin) (EC 1.11.1.16), encoded by (WP_007094134.1 and WP_007095194.1) or (WP_007094134.1 and WP_007096452.1).

Aminosugar metabolism
- H2O + UDP-N-acetyl-D-glucosamine -> N-Acetyl-D-mannosamine + H+ + UDP in the cytosol. UDP-N-acetyl-D-glucosamine 2-epimerase (Hydrolysis) (EC 5.1.3.7), encoded by WP_007093820.1.